A KEGG organism pathway
Organism: Tissierella sp. MB52-C2 (Prokaryotes > Bacteria > other Bacillota > Tissierella)
Derived from the reference map by orthology, which does not show that the pathway is active here.

[Reaction sequence 1]
1) Acetyl-CoA <=> Acetyl phosphate. Acetyl-CoA + Orthophosphate <=> CoA + Acetyl phosphate (R00230, EC 2.3.1.8). Catalysed by putative phosphotransacetylase: RBU61_10420.
2) Acetyl phosphate <=> Acetate. ATP + Acetate <=> ADP + Acetyl phosphate (R00315, EC 2.7.2.1). Catalysed by acetate kinase: RBU61_08650.

[Reaction sequence 2 (genes listed for only part of it)]
1) Acetyl-CoA => Pyruvate. 2 Reduced ferredoxin + Acetyl-CoA + CO2 + 2 H+ <=> 2 Oxidized ferredoxin + Pyruvate + CoA (R01196, EC 1.2.7.1, 1.2.7.11). Catalysed by 2-oxoglutarate/2-oxoacid ferredoxin oxidoreductase subunit alpha: RBU61_03075, RBU61_07435, vorB (RBU61_15760); 2-oxoglutarate/2-oxoacid ferredoxin oxidoreductase subunit beta: RBU61_03080, RBU61_07440; pyruvate-ferredoxin/flavodoxin oxidoreductase: nifJ (RBU61_04635). Alternatively: Pyruvate + CoA + Oxidized flavodoxin <=> Acetyl-CoA + CO2 + Reduced flavodoxin (R10866, EC 1.2.8.1). Catalysed by pyruvate-ferredoxin/flavodoxin oxidoreductase: nifJ.
2) Pyruvate => Phosphoenolpyruvate. ATP + Pyruvate + H2O <=> AMP + Phosphoenolpyruvate + Orthophosphate (R00199, EC 2.7.9.2). Catalysed by pyruvate, water dikinase: ppsA (RBU61_04580). Alternatively: ATP + Pyruvate + Orthophosphate <=> AMP + Phosphoenolpyruvate + Diphosphate (R00206, EC 2.7.9.1). Catalysed by pyruvate, orthophosphate dikinase: ppdK (RBU61_13775).
3) Phosphoenolpyruvate => Oxaloacetate. Reaction R00345. No gene is listed for this step.
- Alternative to steps 2-3: Pyruvate => Oxaloacetate. ATP + Pyruvate + HCO3- <=> ADP + Orthophosphate + Oxaloacetate (R00344, EC 6.4.1.1). Catalysed by pyruvate carboxylase: RBU61_04365.
4) Oxaloacetate => (S)-Malate. Reaction R00342. No gene is listed for this step.
5) (S)-Malate <=> Fumarate. (S)-Malate <=> Fumarate + H2O (R01082, EC 4.2.1.2). Catalysed by fumarate hydratase subunit alpha: RBU61_14825; fumarate hydratase subunit beta: RBU61_14830.
6) Fumarate <=> Succinate. Reaction R02164 or R00402. No gene is listed for this step.
7) Succinate => Succinyl-CoA. ATP + Succinate + CoA <=> ADP + Orthophosphate + Succinyl-CoA (R00405, EC 6.2.1.5). Catalysed by succinyl-CoA synthetase alpha subunit: sucD (RBU61_03825); succinyl-CoA synthetase beta subunit: sucC (RBU61_03820).
8) Succinyl-CoA => 2-Oxoglutarate. 2 Reduced ferredoxin + Succinyl-CoA + CO2 + 2 H+ <=> 2 Oxidized ferredoxin + 2-Oxoglutarate + CoA (R01197, EC 1.2.7.11, 1.2.7.3). Catalysed by 2-oxoglutarate/2-oxoacid ferredoxin oxidoreductase subunit alpha: RBU61_03075, RBU61_07435, vorB; 2-oxoglutarate/2-oxoacid ferredoxin oxidoreductase subunit beta: RBU61_03080, RBU61_07440; 2-oxoglutarate ferredoxin oxidoreductase subunit delta: RBU61_03070, RBU61_07430; 2-oxoglutarate ferredoxin oxidoreductase subunit gamma: RBU61_03085, RBU61_07445, RBU61_15750.
9) 2-Oxoglutarate => Isocitrate. Reaction R00267. No gene is listed for this step.
10) Isocitrate => cis-Aconitate. Isocitrate <=> cis-Aconitate + H2O (R01900, EC 4.2.1.3). Catalysed by aconitate hydratase: RBU61_04355.
11) cis-Aconitate => Citrate. Citrate <=> cis-Aconitate + H2O (R01325, EC 4.2.1.3). Catalysed by aconitate hydratase: RBU61_04355.
12) Citrate => (3S)-Citryl-CoA. Reaction R01322. No gene is listed for this step.
13) (3S)-Citryl-CoA => Oxaloacetate + Acetyl-CoA. Reaction R00354. No gene is listed for this step.

[Further reactions]
- (S)-Methylmalonyl-CoA => (R)-Methylmalonyl-CoA. (R)-Methylmalonyl-CoA <=> (S)-Methylmalonyl-CoA (R02765, EC 5.1.99.1). Catalysed by methylmalonyl-CoA/ethylmalonyl-CoA epimerase: mce (RBU61_01810).
- (R)-Methylmalonyl-CoA <=> Succinyl-CoA (R00833, EC 5.4.99.2). Catalysed by methylmalonyl-CoA mutase, N-terminal domain: RBU61_01795; methylmalonyl-CoA mutase, C-terminal domain: RBU61_01800.
- 4-Hydroxybutyryl-CoA => Crotonoyl-CoA. 4-Hydroxybutyryl-CoA <=> Crotonoyl-CoA + H2O (R10782, EC 4.2.1.120). Catalysed by 4-hydroxybutyryl-CoA dehydratase / vinylacetyl-CoA-Delta-isomerase: RBU61_01315.
- Acetoacetyl-CoA => Acetyl-CoA. 2 Acetyl-CoA <=> CoA + Acetoacetyl-CoA (R00238, EC 2.3.1.9). Catalysed by acetyl-CoA C-acetyltransferase: RBU61_15125.
- Formate + Tetrahydrofolate => 10-Formyltetrahydrofolate. Tetrahydrofolate + Formate + ATP <=> ADP + Orthophosphate + 10-Formyltetrahydrofolate (R00943, EC 6.3.4.3). Catalysed by formate--tetrahydrofolate ligase: RBU61_13275.
- 10-Formyltetrahydrofolate => 5,10-Methenyltetrahydrofolate. 5,10-Methenyltetrahydrofolate + H2O <=> 10-Formyltetrahydrofolate + H+ (R01655, EC 3.5.4.9). Catalysed by methylenetetrahydrofolate dehydrogenase (NADP+) / methenyltetrahydrofolate cyclohydrolase: RBU61_10850; methenyltetrahydrofolate cyclohydrolase: RBU61_17740, RBU61_18610.
- 5,10-Methenyltetrahydrofolate => 5,10-Methylenetetrahydrofolate. 5,10-Methylenetetrahydrofolate + NADP+ <=> 5,10-Methenyltetrahydrofolate + NADPH (R01220, EC 1.5.1.5). Catalysed by methylenetetrahydrofolate dehydrogenase (NADP+) / methenyltetrahydrofolate cyclohydrolase: RBU61_10850.
- 5,10-Methylenetetrahydrofolate => 5-Methyltetrahydrofolate. 5-Methyltetrahydrofolate + NAD+ <=> 5,10-Methylenetetrahydrofolate + NADH + H+ (R07168, EC 1.5.1.54). Catalysed by methylenetetrahydrofolate reductase (NADH): RBU61_13855.

Name of this pathway: Carbon fixation pathways in prokaryotes - Tissierella sp. MB52-C2
KEGG pathway tiz00720
Class: Metabolism > Energy metabolism

[Modules complete in this genome]
- Phosphate acetyltransferase-acetate kinase pathway, acetyl-CoA => acetate (M00579)
